One subsystem of EMBL GEMs Leptolyngbya boryana dg5, a genome-scale metabolic model of Leptolyngbya boryana dg5: 3 reactions and 4 genes.
The model file names no subsystems; reactions are grouped by the subsystem or pathway that their identifiers have in BiGG, VMH, KEGG or MetaCyc, so a group may be only a fragment of its pathway.

1. Acyl-CoA dehydrogenase (butanoyl-CoA), EC 1.3.99.2
   Crotonoyl-CoA + H+ + NADH -> Butanoyl-CoA + NAD+  (cytosol)
   Genes: WP_017287668.1 or WP_017289962.1

2. Acyl-CoA dehydrogenase (hexanoyl-CoA), EC 1.3.1.44
   H+ + Trans-Hex-2-enoyl-CoA + NADH -> Hexanoyl-CoA (n-C6:0CoA) + NAD+  (cytosol)
   Genes: WP_017289962.1 or WP_017290691.1

3. Fatty acid  CoA ligase  tetradecanoate
   ATP + CoA + Tetradecanoate (n-C14:0) -> AMP + Diphosphate + Tetradecanoyl-CoA (n-C14:0CoA)  (cytosol)
   Genes: WP_017289429.1

Genes: WP_017287668.1, WP_017289962.1, WP_017290691.1, WP_017289429.1

Subsystem: Fatty Acid Degradation